L-arginine biosynthesis in Flaviflexus ciconiae

Class: Amino-acid biosynthesis. Proteins placed by automatic annotation (unreviewed entries).

Sub-pathway: N(2)-acetyl-L-ornithine from L-glutamate
Step 1 of 4: amino-acid N-acetyltransferase (EC 2.3.1.1); glutamate N-acetyltransferase (EC 2.3.1.35). Genes: argJ (EJ997_04175, A0A3Q9G3P9)
  L-glutamate + acetyl-CoA = N-acetyl-L-glutamate + CoA + H(+) [RHEA:24292]
  N(2)-acetyl-L-ornithine + L-glutamate = N-acetyl-L-glutamate + L-ornithine [RHEA:15349]
Step 2 of 4: acetylglutamate kinase (EC 2.7.2.8). Genes: argB (EJ997_04170, A0A3Q9G636)
  N-acetyl-L-glutamate + ATP = N-acetyl-L-glutamyl 5-phosphate + ADP [RHEA:14629]
Step 3 of 4: N-acetyl-gamma-glutamyl-phosphate reductase (EC 1.2.1.38). Genes: argC (EJ997_04180, A0A3S9Q0M7)
  N-acetyl-L-glutamate 5-semialdehyde + phosphate + NADP(+) = N-acetyl-L-glutamyl 5-phosphate + NADPH + H(+) [RHEA:21588]

Sub-pathway: carbamoyl phosphate from bicarbonate
Step 1 of 1: carbamoyl-phosphate synthase (glutamine-hydrolyzing) (EC 6.3.5.5). Genes: carA (EJ997_03330, A0A3S9PVY9)
  hydrogencarbonate + L-glutamine + 2 ATP + H2O = carbamoyl phosphate + L-glutamate + 2 ADP + phosphate + 2 H(+) [RHEA:18633]
  L-glutamine + H2O = L-glutamate + NH4(+) [RHEA:15889]
Step 1 of 1: carbamoyl-phosphate synthase (glutamine-hydrolyzing) (EC 6.3.5.5); carbamoyl-phosphate synthase (ammonia) (EC 6.3.4.16). Genes: carB (EJ997_03335, A0A3Q9G2Z9)
  hydrogencarbonate + L-glutamine + 2 ATP + H2O = carbamoyl phosphate + L-glutamate + 2 ADP + phosphate + 2 H(+) [RHEA:18633]
  hydrogencarbonate + NH4(+) + 2 ATP = carbamoyl phosphate + 2 ADP + phosphate + 2 H(+) [RHEA:18029]

Sub-pathway: L-arginine from L-ornithine and carbamoyl phosphate
Step 2 of 3: argininosuccinate synthase (EC 6.3.4.5). Genes: argG (EJ997_04155, A0A3Q9G196)
  L-citrulline + L-aspartate + ATP = 2-(N(omega)-L-arginino)succinate + AMP + diphosphate + H(+) [RHEA:10932]
Step 3 of 3: argininosuccinate lyase (EC 4.3.2.1). Genes: argH (EJ997_04115, A0A3Q9G192)
  2-(N(omega)-L-arginino)succinate = fumarate + L-arginine [RHEA:24020]

Not placed at a step:
Other members. Genes: argR (EJ997_04160, A0A3S9PWD4)
